Organism: Algoriphagus hitonicola. Proteins placed by automatic annotation (unreviewed entries).

Member: dTDP-4-dehydrorhamnose 3,5-epimerase (EC 5.1.3.13). Genes: SAMN04487988_102320 (A0A1I2QJ56)
  dTDP-4-dehydro-6-deoxy-alpha-D-glucose = dTDP-4-dehydro-beta-L-rhamnose [RHEA:16969]
Member: dTDP-4-dehydrorhamnose reductase (EC 1.1.1.133). Genes: SAMN04487988_10990 (A0A1I2VC71)
  dTDP-beta-L-rhamnose + NADP(+) = dTDP-4-dehydro-beta-L-rhamnose + NADPH + H(+) [RHEA:21796]

Pathway: dTDP-L-rhamnose biosynthesis (carbohydrate biosynthesis) in Algoriphagus hitonicola.
